Chorismate biosynthesis in Natronococcus jeotgali DSM 18795

Class: Metabolic intermediate biosynthesis. Proteins placed by automatic annotation (unreviewed entries).

Sub-pathway: chorismate from D-erythrose 4-phosphate and phosphoenolpyruvate
Step 3 of 7: 3-dehydroquinate dehydratase (EC 4.2.1.10). Genes: aroD (C492_21125, L9WPS9)
  3-dehydroquinate = 3-dehydroshikimate + H2O [RHEA:21096]
Step 4 of 7: shikimate dehydrogenase (NADP(+)) (EC 1.1.1.25). Genes: aroE (C492_20775, L9WQ18)
  shikimate + NADP(+) = 3-dehydroshikimate + NADPH + H(+) [RHEA:17737]
Step 5 of 7: shikimate kinase (EC 2.7.1.71). Genes: aroK (C492_16071, L9X020)
  shikimate + ATP = 3-phosphoshikimate + ADP + H(+) [RHEA:13121]
Step 6 of 7: 3-phosphoshikimate 1-carboxyvinyltransferase (EC 2.5.1.19). Genes: aroA (C492_19836, L9WRN6)
  3-phosphoshikimate + phosphoenolpyruvate = 5-O-(1-carboxyvinyl)-3-phosphoshikimate + phosphate [RHEA:21256]
Step 7 of 7: chorismate synthase (EC 4.2.3.5). Genes: aroC (C492_19861, L9WRP0)
  5-O-(1-carboxyvinyl)-3-phosphoshikimate = chorismate + phosphate [RHEA:21020]
